Organism: Arabidopsis thaliana
Source: MapMan bin assignment (Mercator4 X4, Ensembl Plants 39)

Genes assigned to this bin (7):
- AT3G42180 (Exostosin family protein)
- XGD1 (xylogalacturonan deficient 1)
- AT5G20260 (Exostosin family protein)
- AT3G07620 (glycosyltransferase)
- AT5G03795 (Exostosin family protein)
- AT5G25310 (Exostosin family protein)
- AT5G11130 (Exostosin family protein)

MapMan bin: Cell wall > pectin > xylogalacturonan > synthesis > xylogalacturonan xylosyltransferase
Identifier: 21.3.4.1.1
Parent bin: Cell wall > pectin > xylogalacturonan > synthesis
